Organism: Sphingopyxis terrae subsp. ummariensis. Proteins placed by automatic annotation (unreviewed entries).

Sub-pathway: 2-hydroxy-3-oxobutyl phosphate from D-ribulose 5-phosphate
Step 1 of 1: 3,4-dihydroxy-2-butanone-4-phosphate synthase (EC 4.1.99.12). Genes: ribB (SAMN06295984_2772, A0A1Y6FR54)
  D-ribulose 5-phosphate = (2S)-2-hydroxy-3-oxobutyl phosphate + formate + H(+) [RHEA:18457]

Sub-pathway: 5-amino-6-(D-ribitylamino)uracil from GTP
Step 1 of 4: GTP cyclohydrolase II (EC 3.5.4.25). Genes: ribA (SAMN06295984_2688, A0A1Y6FR44)
  GTP + 4 H2O = 2,5-diamino-6-hydroxy-4-(5-phosphoribosylamino)-pyrimidine + formate + 2 phosphate + 3 H(+) [RHEA:23704]
Step 2 of 4: diaminohydroxyphosphoribosylaminopyrimidine deaminase (EC 3.5.4.26); 5-amino-6-(5-phosphoribosylamino)uracil reductase (EC 1.1.1.193). Genes: SAMN06295984_2760 (A0A1Y6FX38)
  2,5-diamino-6-hydroxy-4-(5-phosphoribosylamino)-pyrimidine + H2O + H(+) = 5-amino-6-(5-phospho-D-ribosylamino)uracil + NH4(+) [RHEA:21868]
  5-amino-6-(5-phospho-D-ribitylamino)uracil + NADP(+) = 5-amino-6-(5-phospho-D-ribosylamino)uracil + NADPH + H(+) [RHEA:17845]

Sub-pathway: riboflavin from 2-hydroxy-3-oxobutyl phosphate and 5-amino-6-(D-ribitylamino)uracil
Step 1 of 2: 6,7-dimethyl-8-ribityllumazine synthase (EC 2.5.1.78). Genes: ribH (SAMN06295984_2771, A0A1Y6FQY3)
  (2S)-2-hydroxy-3-oxobutyl phosphate + 5-amino-6-(D-ribitylamino)uracil = 6,7-dimethyl-8-(1-D-ribityl)lumazine + phosphate + 2 H2O + H(+) [RHEA:26152]

Not placed at a step:
Other members. Genes: SAMN06295984_3347 (A0A1Y6FV07)

Pathway: riboflavin biosynthesis (cofactor biosynthesis) in Sphingopyxis terrae subsp. ummariensis.
